MapMan bin: Nucleotide metabolism > purines > catabolism > 5'-nucleotidase
Species: Elaeis guineensis
Database: MapMan bin assignment (PLAZA 5.0)
Identifier: 6.1.5.1
Parent bin: Nucleotide metabolism > purines > catabolism

Genes assigned to this bin (1):
- p5.00_sc00030_p0100
